Clusters of the STRING functional association network
Organism: Glycine max

Formation of cytoplasmic translation initiation complex, and Eukaryotic translation initiation factor SUI1: A0A0R0EK65, A0A0R0G2J5, LOC100499676, LOC100791863, LOC100788156, A0A0R0LJ67, C6SX76_SOYBN, C6SY38_SOYBN, C6TAW9_SOYBN, C6TC72_SOYBN, C6TIT4_SOYBN, C6TL41_SOYBN, C6TN20_SOYBN, I1J582_SOYBN, I1JB31_SOYBN, I1JDM8_SOYBN, I1JGB5_SOYBN, I1JI63_SOYBN, I1JJA5_SOYBN, I1JK05_SOYBN, I1JPD4_SOYBN, I1JQD9_SOYBN, I1JRW5_SOYBN, I1JUS7_SOYBN, I1K1P1_SOYBN, I1K5D3_SOYBN, I1K9A0_SOYBN, I1KI08_SOYBN, I1KJQ5_SOYBN, I1KQJ6_SOYBN, I1KXJ9_SOYBN, I1L3W4_SOYBN, I1L5T1_SOYBN, I1LA47_SOYBN, I1LAW6_SOYBN, I1LIG5_SOYBN, I1LMP4_SOYBN, I1LWT5_SOYBN, I1LYA4_SOYBN, I1M228_SOYBN, I1MC65_SOYBN, I1MEK0_SOYBN, I1MKP2_SOYBN, I1MQJ5_SOYBN, I1MS38_SOYBN, I1N1D5_SOYBN, I1N504_SOYBN, I1N583_SOYBN, I1N5M4_SOYBN, GLYMA_U037300, K7KIC0_SOYBN, K7KNT1_SOYBN, K7LA44_SOYBN, K7LGP0_SOYBN, K7MQL7_SOYBN, K7MYU5_SOYBN
Formation of cytoplasmic translation initiation complex: A0A0R0EK65, A0A0R0G2J5, LOC100791863, A0A0R0LJ67, C6SY38_SOYBN, C6TC72_SOYBN, C6TIT4_SOYBN, C6TL41_SOYBN, C6TN20_SOYBN, I1J582_SOYBN, I1JB31_SOYBN, I1JDM8_SOYBN, I1JGB5_SOYBN, I1JI63_SOYBN, I1JJA5_SOYBN, I1JK05_SOYBN, I1JPD4_SOYBN, I1JQD9_SOYBN, I1JRW5_SOYBN, I1JUS7_SOYBN, I1K1P1_SOYBN, I1K5D3_SOYBN, I1K9A0_SOYBN, I1KI08_SOYBN, I1KJQ5_SOYBN, I1KQJ6_SOYBN, I1KXJ9_SOYBN, I1L3W4_SOYBN, I1L5T1_SOYBN, I1LA47_SOYBN, I1LAW6_SOYBN, I1LIG5_SOYBN, I1LMP4_SOYBN, I1LWT5_SOYBN, I1LYA4_SOYBN, I1M228_SOYBN, I1MC65_SOYBN, I1MEK0_SOYBN, I1MKP2_SOYBN, I1MQJ5_SOYBN, I1MS38_SOYBN, I1N1D5_SOYBN, I1N504_SOYBN, I1N583_SOYBN, I1N5M4_SOYBN, GLYMA_U037300, K7KIC0_SOYBN, K7KNT1_SOYBN, K7LA44_SOYBN, K7MQL7_SOYBN, K7MYU5_SOYBN
Mixed, incl. Phylloquinone metabolic process, and Alternative NADH dehydrogenase: A0A0R0EH76, A0A0R0GW05, A0A0R0GY18, A0A0R0H3V8, A0A0R0H8E2, LOC100793566, A0A0R0HE87, A0A0R0II97, LOC100791902, LOC100788965, A0A0R0KY19, A0A0R0L5Q2, C6TGE4_SOYBN, C6TNF9_SOYBN, I1JC50_SOYBN, I1JHA4_SOYBN, I1JST5_SOYBN, I1K526_SOYBN, I1K7B5_SOYBN, I1KF65_SOYBN, I1KIF8_SOYBN, I1KIF9_SOYBN, I1KLC9_SOYBN, I1L1Z6_SOYBN, I1L5W0_SOYBN, I1LD61_SOYBN, I1LKM5_SOYBN, I1LRK6_SOYBN, I1LRK7_SOYBN, I1MEA0_SOYBN, I1N3I1_SOYBN, I1N5S4_SOYBN, K7KJX5_SOYBN, K7L567_SOYBN, K7L8K5_SOYBN, K7LCH3_SOYBN, K7LFQ4_SOYBN, K7LIZ8_SOYBN, K7LQ40_SOYBN, K7LXY1_SOYBN, K7M1Q3_SOYBN, K7M802_SOYBN, K7N441_SOYBN
Thioesterase superfamily, and Alternative NADH dehydrogenase: A0A0R0H3V8, A0A0R0H8E2, LOC100793566, A0A0R0HE87, A0A0R0II97, LOC100791902, LOC100788965, A0A0R0KY19, A0A0R0L5Q2, C6TGE4_SOYBN, I1JC50_SOYBN, I1JHA4_SOYBN, I1K526_SOYBN, I1KF65_SOYBN, I1KIF8_SOYBN, I1KIF9_SOYBN, I1KLC9_SOYBN, I1L1Z6_SOYBN, I1L5W0_SOYBN, I1MEA0_SOYBN, I1N3I1_SOYBN, K7L567_SOYBN, K7L8K5_SOYBN, K7LFQ4_SOYBN, K7LIZ8_SOYBN, K7LXY1_SOYBN, K7M1Q3_SOYBN, K7M802_SOYBN
Thioesterase superfamily, and Metabolism of vitamin K: A0A0R0H3V8, A0A0R0H8E2, LOC100793566, A0A0R0HE87, A0A0R0II97, LOC100791902, LOC100788965, A0A0R0KY19, A0A0R0L5Q2, C6TGE4_SOYBN, I1JC50_SOYBN, I1JHA4_SOYBN, I1K526_SOYBN, I1KIF8_SOYBN, I1KIF9_SOYBN, I1L1Z6_SOYBN, I1L5W0_SOYBN, I1N3I1_SOYBN, K7L8K5_SOYBN, K7LFQ4_SOYBN, K7LIZ8_SOYBN, K7LXY1_SOYBN, K7M802_SOYBN
Phylloquinone metabolic process, and Acyl-coenzyme A thioesterase 13: A0A0R0HE87, A0A0R0II97, LOC100791902, LOC100788965, A0A0R0KY19, A0A0R0L5Q2, C6TGE4_SOYBN, I1JC50_SOYBN, I1JHA4_SOYBN, I1K526_SOYBN, I1KIF9_SOYBN, I1L1Z6_SOYBN, I1L5W0_SOYBN, I1N3I1_SOYBN, K7LFQ4_SOYBN, K7LIZ8_SOYBN, K7LXY1_SOYBN
Phylloquinone metabolic process: A0A0R0II97, LOC100791902, A0A0R0KY19, A0A0R0L5Q2, I1JC50_SOYBN, I1K526_SOYBN, I1L1Z6_SOYBN, I1L5W0_SOYBN, K7LFQ4_SOYBN, K7LIZ8_SOYBN, K7LXY1_SOYBN
Metabolism of vitamin K, and 2-phytyl-1,4-naphtoquinone methyltransferase MenG: LOC100791902, A0A0R0L5Q2, I1JC50_SOYBN, I1K526_SOYBN, K7LIZ8_SOYBN, K7LXY1_SOYBN
Formation of cytoplasmic translation initiation complex: A0A0R0EK65, A0A0R0G2J5, A0A0R0LJ67, C6TC72_SOYBN, C6TIT4_SOYBN, C6TL41_SOYBN, C6TN20_SOYBN, I1J582_SOYBN, I1JB31_SOYBN, I1JGB5_SOYBN, I1JI63_SOYBN, I1JK05_SOYBN, I1JPD4_SOYBN, I1JQD9_SOYBN, I1JRW5_SOYBN, I1JUS7_SOYBN, I1K1P1_SOYBN, I1K5D3_SOYBN, I1K9A0_SOYBN, I1KI08_SOYBN, I1KJQ5_SOYBN, I1KQJ6_SOYBN, I1KXJ9_SOYBN, I1L3W4_SOYBN, I1L5T1_SOYBN, I1LA47_SOYBN, I1LAW6_SOYBN, I1LIG5_SOYBN, I1LMP4_SOYBN, I1LWT5_SOYBN, I1LYA4_SOYBN, I1M228_SOYBN, I1MC65_SOYBN, I1MEK0_SOYBN, I1MKP2_SOYBN, I1MQJ5_SOYBN, I1MS38_SOYBN, I1N1D5_SOYBN, I1N504_SOYBN, I1N583_SOYBN, I1N5M4_SOYBN, GLYMA_U037300, K7KIC0_SOYBN, K7KNT1_SOYBN, K7MQL7_SOYBN, K7MYU5_SOYBN
Eukaryotic 43S preinitiation complex: A0A0R0EK65, A0A0R0LJ67, C6TC72_SOYBN, C6TIT4_SOYBN, C6TL41_SOYBN, C6TN20_SOYBN, I1J582_SOYBN, I1JB31_SOYBN, I1JGB5_SOYBN, I1JI63_SOYBN, I1JK05_SOYBN, I1JPD4_SOYBN, I1JQD9_SOYBN, I1JRW5_SOYBN, I1JUS7_SOYBN, I1K1P1_SOYBN, I1K5D3_SOYBN, I1K9A0_SOYBN, I1KI08_SOYBN, I1KJQ5_SOYBN, I1KQJ6_SOYBN, I1KXJ9_SOYBN, I1L3W4_SOYBN, I1L5T1_SOYBN, I1LA47_SOYBN, I1LAW6_SOYBN, I1LMP4_SOYBN, I1LWT5_SOYBN, I1LYA4_SOYBN, I1M228_SOYBN, I1MEK0_SOYBN, I1MKP2_SOYBN, I1MQJ5_SOYBN, I1MS38_SOYBN, I1N1D5_SOYBN, I1N504_SOYBN, I1N583_SOYBN, K7KIC0_SOYBN, K7KNT1_SOYBN, K7MQL7_SOYBN, K7MYU5_SOYBN
Electron-transferring-flavoprotein dehydrogenase activity, and Photosystem I assembly factor PSA3: A0A0R0EH76, A0A0R0GY18, C6TNF9_SOYBN, I1JST5_SOYBN, I1K7B5_SOYBN, I1LD61_SOYBN, I1LRK6_SOYBN, I1N5S4_SOYBN, K7LCH3_SOYBN, K7LQ40_SOYBN, K7N441_SOYBN
Photosystem I assembly factor PSA3, and Tetratricopeptide repeat: A0A0R0GY18, I1LD61_SOYBN, I1LRK6_SOYBN, I1N5S4_SOYBN, K7N441_SOYBN
Eukaryotic 43S preinitiation complex: A0A0R0EK65, A0A0R0LJ67, C6TC72_SOYBN, C6TIT4_SOYBN, C6TL41_SOYBN, C6TN20_SOYBN, I1J582_SOYBN, I1JGB5_SOYBN, I1JI63_SOYBN, I1JK05_SOYBN, I1JPD4_SOYBN, I1JQD9_SOYBN, I1JRW5_SOYBN, I1JUS7_SOYBN, I1K5D3_SOYBN, I1K9A0_SOYBN, I1KJQ5_SOYBN, I1KQJ6_SOYBN, I1KXJ9_SOYBN, I1L3W4_SOYBN, I1L5T1_SOYBN, I1LA47_SOYBN, I1LAW6_SOYBN, I1LMP4_SOYBN, I1LWT5_SOYBN, I1LYA4_SOYBN, I1M228_SOYBN, I1MEK0_SOYBN, I1MQJ5_SOYBN, I1MS38_SOYBN, I1N1D5_SOYBN, I1N504_SOYBN, I1N583_SOYBN, K7KIC0_SOYBN, K7KNT1_SOYBN, K7MYU5_SOYBN
Germin, manganese binding site, and X-domain of DnaJ-containing: GMCUPIN16.11, GMCUPIN07.1, A0A0R0L4L0, GMCUPIN08.2, GMCUPIN20.4, GMCUPIN16.5, GMCUPIN16.4, GMCUPIN16.8, GMCUPIN01, GMCUPIN10.7, GMCUPIN15.3, GMCUPIN10.3, I1JX67_SOYBN, I1KCH2_SOYBN, GMCUPIN07.2, I1KJR7_SOYBN, GMCUPIN10.1, GMCUPIN12.4, I1MAC8_SOYBN, GMCUPIN16.1, GMCUPIN16.3, GMCUPIN16.6, GMCUPIN16.7, GMCUPIN17.1, GMCUPIN19.10, GMCUPIN19.11, K7KM60_SOYBN, K7LY15_SOYBN, SBTXB_SOYBN
Germin, manganese binding site, and X-domain of DnaJ-containing: GMCUPIN16.11, GMCUPIN07.1, GMCUPIN08.2, GMCUPIN20.4, GMCUPIN16.5, GMCUPIN16.4, GMCUPIN16.8, GMCUPIN01, GMCUPIN10.7, GMCUPIN15.3, GMCUPIN10.3, GMCUPIN07.2, GMCUPIN10.1, GMCUPIN12.4, I1MAC8_SOYBN, GMCUPIN16.3, GMCUPIN16.6, GMCUPIN16.7, GMCUPIN17.1, GMCUPIN19.10, GMCUPIN19.11, K7LY15_SOYBN, SBTXB_SOYBN
Germin, manganese binding site: GMCUPIN07.1, GMCUPIN08.2, GMCUPIN16.5, GMCUPIN16.4, GMCUPIN16.8, GMCUPIN01, GMCUPIN10.7, GMCUPIN15.3, GMCUPIN10.3, GMCUPIN07.2, GMCUPIN10.1, GMCUPIN12.4, GMCUPIN16.3, GMCUPIN16.7, GMCUPIN17.1, GMCUPIN19.10, GMCUPIN19.11
Germin: GMCUPIN07.1, GMCUPIN08.2, GMCUPIN16.5, GMCUPIN16.8, GMCUPIN01, GMCUPIN10.7, GMCUPIN15.3, GMCUPIN10.1, GMCUPIN12.4, GMCUPIN16.3, GMCUPIN17.1, GMCUPIN19.11
Eukaryotic 43S preinitiation complex: A0A0R0EK65, A0A0R0LJ67, C6TC72_SOYBN, C6TIT4_SOYBN, C6TL41_SOYBN, C6TN20_SOYBN, I1J582_SOYBN, I1JGB5_SOYBN, I1JPD4_SOYBN, I1JQD9_SOYBN, I1JUS7_SOYBN, I1K5D3_SOYBN, I1K9A0_SOYBN, I1KJQ5_SOYBN, I1KXJ9_SOYBN, I1L3W4_SOYBN, I1L5T1_SOYBN, I1LA47_SOYBN, I1LAW6_SOYBN, I1LMP4_SOYBN, I1LWT5_SOYBN, I1LYA4_SOYBN, I1M228_SOYBN, I1MEK0_SOYBN, I1MS38_SOYBN, I1N1D5_SOYBN, I1N504_SOYBN, K7KIC0_SOYBN, K7KNT1_SOYBN, K7MYU5_SOYBN
Germin: GMCUPIN07.1, GMCUPIN08.2, GMCUPIN01, GMCUPIN10.7, GMCUPIN12.4, GMCUPIN16.3, GMCUPIN19.11
Eukaryotic 43S preinitiation complex: A0A0R0EK65, A0A0R0LJ67, C6TIT4_SOYBN, C6TN20_SOYBN, I1J582_SOYBN, I1JGB5_SOYBN, I1K5D3_SOYBN, I1K9A0_SOYBN, I1KXJ9_SOYBN, I1L5T1_SOYBN, I1LMP4_SOYBN, I1LWT5_SOYBN, I1LYA4_SOYBN, I1MEK0_SOYBN, K7KIC0_SOYBN, K7KNT1_SOYBN, K7MYU5_SOYBN
BURP domain, and Acid phosphatase, class B-like: A0A0R0L4L0, I1JX67_SOYBN, I1KCH2_SOYBN, GMCUPIN16.1, K7KM60_SOYBN
AAA domain, and POT family: LOC100798047, I1K439_SOYBN, I1KSJ0_SOYBN, K7KBA4_SOYBN, K7M170_SOYBN
Eukaryotic 43S preinitiation complex: I1K9A0_SOYBN, I1KXJ9_SOYBN, I1L5T1_SOYBN, I1LWT5_SOYBN, I1LYA4_SOYBN, I1MEK0_SOYBN
Maintenance of dormancy, and Ethylene-responsive transcription factor: A0A0R0HRY8, LOC100802242, I1LDE7_SOYBN, I1N7Y6_SOYBN, K7K715_SOYBN
Mixed, incl. Carbon utilization, and Tubulin complex assembly: A0A0R0EV42, A0A0R0F016, LOC100812876, LOC100788748, A0A0R0G4D6, LOC100807954, A0A0R0HII5, LOC100792992, A0A0R0J8J4, A0A0R0JB59, A0A0R0JLK2, LOC100778658, LOC100803945, A0A0R0KVX6, A0A368UKI2, C6TFA6_SOYBN, I1J593_SOYBN, I1JGZ6_SOYBN, I1JMP7_SOYBN, I1K1G3_SOYBN, I1K6P4_SOYBN, CA1, I1KGJ8_SOYBN, DHBK-2, I1KP64_SOYBN, I1KT06_SOYBN, I1KXF9_SOYBN, I1L636_SOYBN, I1L9A8_SOYBN, I1LHS7_SOYBN, I1LZH7_SOYBN, I1M2N8_SOYBN, I1ME02_SOYBN, I1N5Q1_SOYBN, GMFAD2-2B, I1NFD2_SOYBN, K7KQX8_SOYBN, K7L154_SOYBN, K7L1J6_SOYBN, K7MB24_SOYBN, DHBK
Carbon utilization, and Carnitine metabolism: A0A0R0EV42, A0A0R0F016, LOC100788748, A0A0R0G4D6, LOC100807954, A0A0R0HII5, A0A0R0J8J4, A0A0R0JLK2, LOC100778658, LOC100803945, A0A0R0KVX6, C6TFA6_SOYBN, I1J593_SOYBN, I1JGZ6_SOYBN, I1K1G3_SOYBN, CA1, I1KGJ8_SOYBN, DHBK-2, I1KXF9_SOYBN, I1M2N8_SOYBN, I1ME02_SOYBN, I1N5Q1_SOYBN, GMFAD2-2B, I1NFD2_SOYBN, K7L154_SOYBN, K7L1J6_SOYBN, DHBK
Carbon utilization, and Carnitine metabolism: A0A0R0EV42, A0A0R0F016, LOC100788748, A0A0R0G4D6, LOC100807954, A0A0R0HII5, A0A0R0J8J4, A0A0R0JLK2, LOC100778658, A0A0R0KVX6, I1J593_SOYBN, I1JGZ6_SOYBN, I1K1G3_SOYBN, CA1, DHBK-2, I1KXF9_SOYBN, I1M2N8_SOYBN, I1N5Q1_SOYBN, GMFAD2-2B, I1NFD2_SOYBN, K7L1J6_SOYBN, DHBK
Beta carbonic anhydrases, cladeB, and Tubulin-folding cofactor D: A0A0R0EV42, A0A0R0F016, A0A0R0JLK2, A0A0R0KVX6, I1JGZ6_SOYBN, CA1, I1KXF9_SOYBN, I1M2N8_SOYBN, I1N5Q1_SOYBN, I1NFD2_SOYBN
Carbon utilization, and Tubulin-folding cofactor D: A0A0R0EV42, A0A0R0JLK2, CA1, I1M2N8_SOYBN, I1NFD2_SOYBN
Carnitine metabolism, and Dihydroxyacetone kinase: LOC100788748, A0A0R0J8J4, LOC100778658, DHBK-2, K7L1J6_SOYBN
CAP Gly-rich domain, and Tubulin-specific chaperone C: LOC100792992, A0A368UKI2, I1K6P4_SOYBN, I1KP64_SOYBN, I1KT06_SOYBN, I1L9A8_SOYBN, I1LHS7_SOYBN, I1LZH7_SOYBN, K7KQX8_SOYBN, K7MB24_SOYBN
Post-chaperonin tubulin folding pathway, and CAP Gly-rich domain: LOC100792992, A0A368UKI2, I1K6P4_SOYBN, I1KT06_SOYBN, I1LHS7_SOYBN
NADP-dependent oxidoreductase domain superfamily, and Haem-binding uptake, Tiki superfamily, ChaN: A0A0R0FWW7, A0A0R0HHJ1, A0A0R0HSP1, A0A0R0HY57, A0A0R0I9J5, LOC100799129, A0A0R0IFL4, A0A0R0KVU5, A0A0R0LG50, A0A0R0LHJ8, A0A368UGG3, AKR1, I1JB81_SOYBN, I1JG79_SOYBN, I1K464_SOYBN, I1KFX1_SOYBN, I1KSL2_SOYBN, I1KYH4_SOYBN, I1LAJ3_SOYBN, I1LBL0_SOYBN, I1LDZ8_SOYBN, I1LE01_SOYBN, I1LMV9_SOYBN, I1LNU9_SOYBN, I1LTT8_SOYBN, I1M4E6_SOYBN, I1MYY6_SOYBN, K7K7M0_SOYBN, K7KGX2_SOYBN, K7L1J2_SOYBN, K7L1W5_SOYBN, K7L275_SOYBN, K7LAA6_SOYBN, K7LFJ2_SOYBN, K7MJ21_SOYBN, K7MRD1_SOYBN
NADP-dependent oxidoreductase domain superfamily, and Haem-binding uptake, Tiki superfamily, ChaN: A0A0R0FWW7, A0A0R0HHJ1, A0A0R0HSP1, A0A0R0HY57, A0A0R0I9J5, LOC100799129, A0A0R0IFL4, A0A0R0LHJ8, A0A368UGG3, AKR1, I1JB81_SOYBN, I1JG79_SOYBN, I1K464_SOYBN, I1KFX1_SOYBN, I1KSL2_SOYBN, I1KYH4_SOYBN, I1LAJ3_SOYBN, I1LDZ8_SOYBN, I1LE01_SOYBN, I1LMV9_SOYBN, I1LNU9_SOYBN, I1LTT8_SOYBN, I1M4E6_SOYBN, I1MYY6_SOYBN, K7L1J2_SOYBN, K7L1W5_SOYBN, K7L275_SOYBN, K7LAA6_SOYBN, K7LFJ2_SOYBN, K7MJ21_SOYBN
NADP-dependent oxidoreductase domain superfamily: A0A0R0FWW7, A0A0R0HHJ1, A0A0R0HSP1, A0A0R0HY57, A0A0R0I9J5, LOC100799129, A0A0R0IFL4, A0A0R0LHJ8, AKR1, I1JB81_SOYBN, I1JG79_SOYBN, I1K464_SOYBN, I1KSL2_SOYBN, I1LAJ3_SOYBN, I1LDZ8_SOYBN, I1LE01_SOYBN, I1LNU9_SOYBN, I1LTT8_SOYBN, I1M4E6_SOYBN, I1MYY6_SOYBN, K7L1J2_SOYBN, K7L1W5_SOYBN, K7LFJ2_SOYBN, K7MJ21_SOYBN
NADP-dependent oxidoreductase domain: A0A0R0HSP1, A0A0R0I9J5, LOC100799129, A0A0R0IFL4, A0A0R0LHJ8, I1JB81_SOYBN, I1KSL2_SOYBN, I1LAJ3_SOYBN, I1LE01_SOYBN, I1LNU9_SOYBN, I1LTT8_SOYBN, I1M4E6_SOYBN, K7L1J2_SOYBN, K7L1W5_SOYBN, K7LFJ2_SOYBN
Mixed, incl. Siderophore metabolic process, and aldose-6-phosphate reductase (NADPH) activity: A0A0R0HSP1, I1JB81_SOYBN, I1LAJ3_SOYBN, I1LNU9_SOYBN, I1M4E6_SOYBN, K7LFJ2_SOYBN
Transposase-associated domain, and Alcohol dehydrogenase (NADP+) activity: A0A0R0I9J5, LOC100799129, I1KSL2_SOYBN, K7L1J2_SOYBN, K7L1W5_SOYBN
Aldo-keto reductase (NADP) activity: A0A0R0FWW7, A0A0R0HHJ1, A0A0R0HY57, I1JG79_SOYBN, I1LDZ8_SOYBN
Mixed, incl. Haem-binding uptake, Tiki superfamily, ChaN, and Probable transposase, Ptta/En/Spm, plant: A0A368UGG3, I1KFX1_SOYBN, I1KYH4_SOYBN, I1LMV9_SOYBN, K7L275_SOYBN, K7LAA6_SOYBN
